One subsystem of Corynebacterium-Pseudopelargi (paromita98/RECONSTRUCTION-OF-GENOME-SCALE-METABOLIC-MODEL), a genome-scale metabolic model of Corynebacterium pseudopelargi: 18 reactions and 3 genes.

- H2O + Acetyl-CoA + Oxaloacetate -> H+ + CoA + Citrate in the cytosol. acetyl-CoA:oxaloacetate C-acetyltransferase (thioester-hydrolysing) (EC 2.3.3.3, 2.3.3.16, 2.3.3.1, 4.1.3.7), no gene assigned.
- Citrate <-> Isocitrate in the cytosol. citrate hydroxymutase (EC 4.2.1.3, 4.2.1.4), encoded by NZ_CP033898_1_1172510_1169700.
- NADP + Isocitrate -> CO2 + 2-Oxoglutarate + NADPH in the cytosol. Isocitrate:NADP+ oxidoreductase (decarboxylating) (EC 1.1.1.42), encoded by NZ_CP033898_1_1877828_1880023.
- 2 H+ + 2-Oxoglutarate + L-Glutamine + 2 Reducedferredoxin -> 2 L-Glutamate + 2 Oxidizedferredoxin in the cytosol. L-Glutamate:ferredoxin oxidoreductase (transaminating) (EC 1.4.7.1), encoded by NZ_CP033898_1_755341_750749.
- NAD + Isocitrate -> CO2 + NADH + 2-Oxoglutarate in the cytosol. Isocitrate:NAD+ oxidoreductase (decarboxylating) (EC 1.1.1.286, 1.1.1.41), no gene assigned.
- NADP + Isocitrate <-> H+ + NADPH + Oxalosuccinate in the cytosol. Isocitrate:NADP+ oxidoreductase (decarboxylating) (EC 1.1.1.42), encoded by NZ_CP033898_1_1877828_1880023.
- H+ + Oxalosuccinate -> CO2 + 2-Oxoglutarate in the cytosol. oxalosuccinate carboxy-lyase (2-oxoglutarate-forming) (EC 1.1.1.42), encoded by NZ_CP033898_1_1877828_1880023.
- NADP + D-threo-Isocitric acid <-> H+ + NADPH + Oxalosuccinate in the cytosol. Isocitrate:NADP+ oxidoreductase (EC 1.1.1.42), encoded by NZ_CP033898_1_1877828_1880023.
- NADP + D-erythro-Isocitric acid <-> H+ + NADPH + Oxalosuccinate in the cytosol. Isocitrate:NADP+ oxidoreductase (EC 1.1.1.42), encoded by NZ_CP033898_1_1877828_1880023.
- Isocitrate <-> H2O + cis-Aconitate in the cytosol. isocitrate hydro-lyase (cis-aconitate-forming) (EC 4.2.1.3, 4.2.1.4), encoded by NZ_CP033898_1_1172510_1169700.
- Citrate <-> H2O + cis-Aconitate in the cytosol. citrate hydro-lyase (cis-aconitate-forming) (EC 4.2.1.3, 4.2.1.4), encoded by NZ_CP033898_1_1172510_1169700.
- D-threo-Isocitric acid <-> H2O + cis-Aconitate in the cytosol. isocitrate hydro-lyase (cis-aconitate-forming) (EC 4.2.1.3, 4.2.1.4), encoded by NZ_CP033898_1_1172510_1169700.
- D-erythro-Isocitric acid <-> H2O + cis-Aconitate in the cytosol. isocitrate hydro-lyase (cis-aconitate-forming) (EC 4.2.1.3, 4.2.1.4), encoded by NZ_CP033898_1_1172510_1169700.
- Citrate <-> D-threo-Isocitric acid in the cytosol. citrate hydroxymutase (EC 4.2.1.3, 4.2.1.4), encoded by NZ_CP033898_1_1172510_1169700.
- NADP + D-threo-Isocitric acid -> CO2 + 2-Oxoglutarate + NADPH in the cytosol. Isocitrate:NADP+ oxidoreductase (decarboxylating) (EC 1.1.1.42), encoded by NZ_CP033898_1_1877828_1880023.
- NAD + D-threo-Isocitric acid -> CO2 + NADH + 2-Oxoglutarate in the cytosol. isocitrate dehydrogenase (NAD+) (EC 1.1.1.286, 1.1.1.41), no gene assigned.
- Citrate <-> D-erythro-Isocitric acid in the cytosol. citrate hydroxymutase (EC 4.2.1.3, 4.2.1.4), encoded by NZ_CP033898_1_1172510_1169700.
- NADP + D-erythro-Isocitric acid -> CO2 + 2-Oxoglutarate + NADPH in the cytosol. Isocitrate:NADP+ oxidoreductase (decarboxylating) (EC 1.1.1.42), encoded by NZ_CP033898_1_1877828_1880023.

Subsystem: L-glutamine biosynthesis III